Organism: Platysteira castanea. Proteins placed by automatic annotation (unreviewed entries).

Sub-pathway: (S)-lactate from pyruvate
Step 1 of 1: L-lactate dehydrogenase (EC 1.1.1.27). Genes: Ldhb (DYACAS_R05046, A0A7K5V3N4), Ldha (DYACAS_R06269, A0A7K5VT78)
  (S)-lactate + NAD(+) = pyruvate + NADH + H(+) [RHEA:23444]

Pathway: pyruvate fermentation to lactate (fermentation) in Platysteira castanea.
